Glycerolipid metabolism - Francisella philomiragia GA01-2794
KEGG pathway fpz00561
Organism: Francisella philomiragia GA01-2794 (Prokaryotes > Bacteria > other Gammaproteobacteria > Francisella)
Genes are placed on KEGG's reference pathway by orthology. The organism may not use every step.
Class: Metabolism > Lipid metabolism

## Reactions
* 1-Acyl-sn-glycerol 3-phosphate => Phosphatidate. Phosphatidate + CoA <=> 1-Acyl-sn-glycerol 3-phosphate + Acyl-CoA (R02241, EC 2.3.1.51). Catalysed by 1-acyl-sn-glycerol-3-phosphate acyltransferase: LA55_2047, LA55_2048.
* Glycerol => sn-Glycerol 3-phosphate. ATP + Glycerol <=> ADP + sn-Glycerol 3-phosphate (R00847, EC 2.7.1.30). Catalysed by glycerol kinase: glpK (LA55_1857).
* Acyl phosphate + sn-Glycerol 3-phosphate => 1-Acyl-sn-glycerol 3-phosphate. Acyl phosphate + sn-Glycerol 3-phosphate <=> 1-Acyl-sn-glycerol 3-phosphate + Orthophosphate (R12241, EC 2.3.1.275). Catalysed by acyl phosphate:glycerol-3-phosphate acyltransferase: plsY (LA55_735).
* 1,2-Diacyl-sn-glycerol => Phosphatidate. ATP + 1,2-Diacyl-sn-glycerol <=> ADP + Phosphatidate (R02240, EC 2.7.1.107). Catalysed by diacylglycerol kinase (ATP): LA55_61.
* Acyl-[acyl-carrier protein] => Acyl phosphate. Acyl-[acyl-carrier protein] + Orthophosphate <=> Acyl phosphate + Acyl-carrier protein (R12240, EC 2.3.1.274). Catalysed by phosphate acyltransferase: plsX (LA55_1505).
